EMBL GEMs Streptomyces olivaceus NRRL B 3009: Transport, Outer Membrane
Organism: Streptomyces olivaceus NRRL B 3009
15 reactions and 3 genes.
The model file names no subsystems; reactions are grouped by the subsystem or pathway that their identifiers have in BiGG, VMH, KEGG or MetaCyc, so a group may be only a fragment of its pathway.

1. 4-hydroxybenzaldehyde transport via diffusion (extracellular to periplasm) (4HBALDtex)
   4-Hydroxybenzaldehyde [extracellular space] <-> 4-Hydroxybenzaldehyde [periplasm]
   Genes: WP_031033492.1

2. 4-Hydroxybenzoate transport (extracellular) (4HBZtex)
   4-Hydroxybenzoate [extracellular space] <-> 4-Hydroxybenzoate [periplasm]
   Genes: WP_031033492.1

3. N-acetylneuraminate transport via diffusion (extracellular to periplasm) (ACNAMtex)
   N-Acetylneuraminate [extracellular space] <-> N-Acetylneuraminate [periplasm]

4. Arsenate transporter (extracellular to periplasm) (ASO4tex)
   Arsenate [extracellular space] <-> Arsenate [periplasm]
   Genes: WP_031033492.1

5. Benzyl alcohol transport via diffusion (extraorganism to periplasm) (BZALCtex)
   Benzyl alcohol [periplasm] <-> Benzyl alcohol [extracellular space]
   Genes: WP_031033492.1

6. Benzoate transport via diffusion (extracellular to periplasm) (BZtex)
   Benzoate [extracellular space] <-> Benzoate [periplasm]
   Genes: WP_031033492.1

7. CHOLS LPAREN ex RPAREN (CHOLS_ex)
   Choline sulfate [extracellular space] <-> Choline sulfate [periplasm]
   Genes: FYC74_RS05350 [WP_031035934_1]

8. Guanine transport via diffusion (extracellular to periplasm) (GUAtex)
   Guanine [extracellular space] <-> Guanine [periplasm]
   Genes: WP_031033492.1

9. 4-hydroxyphenylacetate transport via diffusion (extracellular to periplasm) (HPAtex)
   4-Hydroxyphenylacetate [extracellular space] <-> 4-Hydroxyphenylacetate [periplasm]
   Genes: WP_031039042.1

10. L-cysteate transport via ABC system  (extracellular to periplasm) (LCYSTtex)
   L-Cysteate [extracellular space] <-> L-Cysteate [periplasm]
   Genes: WP_031033492.1

11. Octadecenoate (n-C18:1) transport via facilitated irreversible diffusion (extracellular to periplasm) (OCDCEAtexi)
   Octadecenoate (n-C18:1) [extracellular space] -> Octadecenoate (n-C18:1) [periplasm]

12. Oxalate:Formate antiporter (extracellular to periplasm) (OXFOtex)
   Oxalate [extracellular space] <-> Oxalate [periplasm]
   Genes: WP_031033492.1

13. Toluene  outer membrane porin transport (TOLtex)
   Toluene [extracellular space] <-> Toluene [periplasm]
   Genes: WP_031033492.1

14. Tetradecenoate transport via facilitated irreversible diffusion (extracellular to periplasm) (TTDCEAtexi)
   Tetradecenoate (n-C14:1) [extracellular space] -> Tetradecenoate (n-C14:1) [periplasm]

15. Vanillin transport via diffusion  extracellular to periplasm (VANLNtex)
   Vanillin [extracellular space] <-> Vanillin [periplasm]